AMP biosynthesis via de novo pathway in Antrihabitans stalactiti

Class: Purine metabolism. Proteins placed by automatic annotation (unreviewed entries).

Sub-pathway: AMP from IMP
Step 1 of 2: adenylosuccinate synthase (EC 6.3.4.4). Genes: purA (FGL95_24180, A0A848KMF3)
  IMP + L-aspartate + GTP = N(6)-(1,2-dicarboxyethyl)-AMP + GDP + phosphate + 2 H(+) [RHEA:15753]
Step 2 of 2: adenylosuccinate lyase (EC 4.3.2.2). Genes: FGL95_18790 (A0A848KFY0)
  (2S)-2-[5-amino-1-(5-phospho-beta-D-ribosyl)imidazole-4-carboxamido]succinate = 5-amino-1-(5-phospho-beta-D-ribosyl)imidazole-4-carboxamide + fumarate [RHEA:23920]
  N(6)-(1,2-dicarboxyethyl)-AMP = fumarate + AMP [RHEA:16853]
